A KEGG organism pathway
Organism: Pseudomonas amygdali (Prokaryotes > Bacteria > other Gammaproteobacteria > Pseudomonas)
The steps and any description are KEGG's general ones. This genome's genes are matched to them by orthology.

Genes:
  recJ (BKM19_009455): single-stranded-DNA-specific exonuclease RecJ [K07462; EC 3.1.-.-]
  BKM19_005780: single-stranded DNA-binding protein [K03111]
  BKM19_030930: single-stranded DNA-binding protein [K03111]
  BKM19_026315: single-stranded DNA-binding protein [K03111]
  BKM19_006200: single-stranded DNA-binding protein [K03111]
  BKM19_031380: single-stranded DNA-binding protein [K03111]
  BKM19_000525: DNA replication and repair protein RecF [K03629]
  BKM19_023385: DNA repair protein RecO [K03584]
  BKM19_019895: recombination protein RecR [K06187]
  recA (BKM19_009895): DNA recombination/repair protein RecA [K03553]
  BKM19_002875: DNA polymerase I [K02335; EC 2.7.7.7]
  BKM19_010085: Holliday junction branch migration protein RuvA [K03550]
  BKM19_010090: Holliday junction branch migration DNA helicase RuvB [K03551; EC 5.6.2.4]
  BKM19_010080: crossover junction endodeoxyribonuclease RuvC [K01159; EC 3.1.21.10]
  BKM19_002485: DNA helicase RecG [K03655; EC 5.6.2.4]
  recB (BKM19_005095): exodeoxyribonuclease V subunit beta [K03582; EC 3.1.11.5]
  recC (BKM19_005090): exodeoxyribonuclease V subunit gamma [K03583; EC 3.1.11.5]
  recD (BKM19_005100): exodeoxyribonuclease V subunit alpha [K03581; EC 3.1.11.5]
  BKM19_009755: DNA polymerase III subunit alpha [K02337; EC 2.7.7.7]
  BKM19_000520: DNA polymerase III subunit beta [K02338; EC 2.7.7.7]
  BKM19_011435: DNA polymerase III subunit gamma/tau [K02343; EC 2.7.7.7]
  BKM19_025545: DNA polymerase III subunit delta [K02340; EC 2.7.7.7]
  holB (BKM19_010750): DNA polymerase III subunit delta' [K02341; EC 2.7.7.7]
  BKM19_011080: DNA polymerase III subunit epsilon [K02342; EC 2.7.7.7]
  BKM19_027305: 3'-5' exonuclease [K02342; EC 2.7.7.7]
  BKM19_025340: 3'-5' exonuclease [K02342; EC 2.7.7.7]
  BKM19_008250: DNA polymerase III subunit chi [K02339; EC 2.7.7.7]
  BKM19_003530: primosomal protein N' [K04066; EC 5.6.2.4]

The pathway described above: Homologous recombination - Pseudomonas amygdali
KEGG pathway pamg03440
Class: Genetic Information Processing > Replication and repair
